Organism: Mesorhizobium loti. Proteins placed by automatic annotation (unreviewed entries).

Sub-pathway: acetyl-CoA from acetate
Step 1 of 2: acetate kinase (EC 2.7.2.1). Genes: ackA (C8D77_12534, A0A8E2W5S3)
  acetate + ATP = acetyl phosphate + ADP [RHEA:11352]

Pathway: acetyl-CoA biosynthesis (metabolic intermediate biosynthesis) in Mesorhizobium loti.
